Transport, Outer Membrane in Hydrogenovibrio marinus DSM 11271
Subsystem of EMBL GEMs Hydrogenovibrio marinus DSM 11271, a genome-scale metabolic model of Hydrogenovibrio marinus DSM 11271. It holds 12 reactions and 8 genes.
The model file names no subsystems; reactions are grouped by the subsystem or pathway that their identifiers have in BiGG, VMH, KEGG or MetaCyc, so a group may be only a fragment of its pathway.

- 4-Hydroxybenzoate [extracellular space] <-> 4-Hydroxybenzoate [periplasm]. 4-Hydroxybenzoate transport (extracellular), encoded by WP_051623036.1 or WP_081822672.1.
- Fe-enterobactin [extracellular space] + H+ [periplasm] -> H+ [cytosol] + Fe-enterobactin [periplasm]. Fe-enterobactin transport via ton system (extracellular), no gene assigned.
- Guanine [extracellular space] <-> Guanine [periplasm]. Guanine transport via diffusion (extracellular to periplasm), encoded by WP_051623036.1 or WP_081822672.1.
- 4-Hydroxyphenylacetate [extracellular space] <-> 4-Hydroxyphenylacetate [periplasm]. 4-hydroxyphenylacetate transport via diffusion (extracellular to periplasm), encoded by WP_035628882.1.
- Oxalate [extracellular space] <-> Oxalate [periplasm]. Oxalate:Formate antiporter (extracellular to periplasm), encoded by WP_051623036.1 or WP_081822672.1.
- Protoheme [periplasm] -> Protoheme [extracellular space]. Protoheme transport irreversible out via diffusion (periplasm to extracellular), no gene assigned.
- H+ [periplasm] + Salmochelin-S4-Fe-III [extracellular space] -> H+ [cytosol] + Salmochelin-S4-Fe-III [periplasm]. Salmochelin S4 Fe III transport via ton system extracellular, no gene assigned.
- Toluene [extracellular space] <-> Toluene [periplasm]. Toluene  outer membrane porin transport, encoded by WP_029912669.1 or WP_051623036.1 or WP_081822672.1.
- Novobiocin [extracellular space] <-> Novobiocin [periplasm]. Novobiocin transport via diffusion (extracellular to periplasm), spontaneous (no gene).
- H+ [periplasm] + Novobiocin [periplasm] -> H+ [cytosol] + Novobiocin [extracellular space]. Novobiocin transport via TolC system, encoded by (WP_029909151.1 and WP_029910163.1 and WP_029912517.1) or (WP_029909151.1 and WP_029910163.1 and WP_081822715.1).
- Rifampin [extracellular space] <-> Rifampin [periplasm]. Rifampin transport via diffusion (extracellular to periplasm), spontaneous (no gene).
- H+ [periplasm] + Rifampin [periplasm] -> H+ [cytosol] + Rifampin [extracellular space]. Rifampin transport via TolC system, encoded by (WP_029909151.1 and WP_029910163.1 and WP_029912517.1) or (WP_029909151.1 and WP_029910163.1 and WP_081822715.1).